tRNA modification in Sphingobacterium lactis DSM 22361

Genome GCF_011046555.1 (Bacteroidota); 35 of 67 orthologous groups present.

- DusA, tRNA-dihydrouridine synthase (COG0042; EC 1.3.1.91): G6N79_RS05135 (WP_103905437.1, 331 aa)
  (1) 5,6-dihydrouridine(20) in tRNA + NADP(+) = uridine(20) in tRNA + NADPH + H(+). (2) 5,6-dihydrouridine(20) in tRNA + NAD(+) = uridine(20) in tRNA + NADH + H(+)
- MiaA, tRNA A37 N6-isopentenylltransferase MiaA (COG0324; EC 2.5.1.75): G6N79_RS01385 (WP_103904822.1, 309 aa), G6N79_RS03930 (WP_103906677.1, 314 aa)
  adenosine(37) in tRNA + dimethylallyl diphosphate = N(6)-dimethylallyladenosine(37) in tRNA + diphosphate
- MiaB, tRNA A37 methylthiotransferase MiaB (COG0621; EC 2.8.4.3): G6N79_RS03655 (WP_103906627.1, 444 aa), G6N79_RS04785 (WP_103905501.1, 477 aa), G6N79_RS16170 (WP_103907727.1, 440 aa)
  N(6)-dimethylallyladenosine(37) in tRNA + (sulfur carrier)-SH + AH2 + 2 S-adenosyl-L-methionine = 2-methylsulfanyl-N(6)-dimethylallyladenosine(37) in tRNA + (sulfur carrier)-H + 5'-deoxyadenosine + L-methionine + A + S-adenosyl-L-homocysteine + 2 H(+)
- MiaE, tRNA isopentenyl-2-thiomethyl-A37 hydroxylase MiaE (COG4445): G6N79_RS03050 (WP_103906520.1, 193 aa)
- TsaB, tRNA A37 threonylcarbamoyladenosine modification protein TsaB (COG1214): G6N79_RS07270 (WP_103907007.1, 238 aa)
- TsaC, tRNA A37 threonylcarbamoyladenosine synthetase subunit TsaC/SUA5/YrdC (COG0009; EC 2.7.7.87): G6N79_RS01220 (WP_103904793.1, 206 aa), G6N79_RS01645 (WP_103904869.1, 193 aa)
  L-threonine + hydrogencarbonate + ATP = L-threonylcarbamoyladenylate + diphosphate + H2O
- TsaD, tRNA A37 threonylcarbamoyltransferase TsaD (COG0533; EC 2.3.1.234): G6N79_RS07140 (WP_103906985.1, 333 aa)
  L-threonylcarbamoyladenylate + adenosine(37) in tRNA = N(6)-L-threonylcarbamoyladenosine(37) in tRNA + AMP + H(+)
- TsaE, tRNA A37 threonylcarbamoyladenosine biosynthesis protein TsaE (COG0802): G6N79_RS05020 (WP_103905457.1, 135 aa)
- TcdA, tRNA A37 threonylcarbamoyladenosine dehydratase (COG1179): G6N79_RS10000 (WP_103907187.1, 242 aa)
- TrmB, tRNA G46 N7-methylase TrmB (COG0220; EC 2.1.1.33): G6N79_RS02610 (WP_103905043.1, 218 aa)
  guanosine(46) in tRNA + S-adenosyl-L-methionine = N(7)-methylguanosine(46) in tRNA + S-adenosyl-L-homocysteine
- TrmD, tRNA G37 N-methylase TrmD (COG0336; EC 2.1.1.228): G6N79_RS05155 (WP_103905433.1, 225 aa)
  guanosine(37) in tRNA + S-adenosyl-L-methionine = N(1)-methylguanosine(37) in tRNA + S-adenosyl-L-homocysteine + H(+)
- MnmA, tRNA U34 2-thiouridine synthase MnmA/TrmU, contains the PP-loop ATPase domain (COG0482; EC 2.8.1.13): G6N79_RS08320 (WP_103907478.1, 368 aa)
  S-sulfanyl-L-cysteinyl-[protein] + uridine(34) in tRNA + AH2 + ATP = 2-thiouridine(34) in tRNA + L-cysteinyl-[protein] + A + AMP + diphosphate + H(+)
- MnmC, tRNA U34 5-methylaminomethyl-2-thiouridine-forming methyltransferase MnmC (COG4121; EC 2.1.1.61): G6N79_RS00375 (WP_103907663.1, 221 aa)
  5-aminomethyl-2-thiouridine(34) in tRNA + S-adenosyl-L-methionine = 5-methylaminomethyl-2-thiouridine(34) in tRNA + S-adenosyl-L-homocysteine + H(+)
- MnmE, tRNA U34 5-carboxymethylaminomethyl modifying GTPase MnmE/TrmE (COG0486): G6N79_RS13195 (WP_103905287.1, 459 aa)
- MnmG, tRNA U34 5-carboxymethylaminomethyl modifying enzyme MnmG/GidA (COG0445): G6N79_RS03400 (WP_103906582.1, 619 aa)
- PcnB, tRNA nucleotidyltransferase/poly(A) polymerase (COG0617; EC 2.7.7.72): G6N79_RS01395 (WP_103904824.1, 470 aa)
  a tRNA precursor + 2 CTP + ATP = a tRNA with a 3' CCA end + 3 diphosphate
- QueA, S-adenosylmethionine:tRNA-ribosyltransferase-isomerase (queuine synthetase) (COG0809; EC 2.4.99.17): G6N79_RS14705 (WP_103905963.1, 349 aa)
  7-aminomethyl-7-carbaguanosine(34) in tRNA + S-adenosyl-L-methionine = epoxyqueuosine(34) in tRNA + adenine + L-methionine + 2 H(+)
- QueD, 6-pyruvoyl-tetrahydropterin synthase (COG0720; EC 4.1.2.50): G6N79_RS03300 (WP_103906563.1, 137 aa)
  7,8-dihydroneopterin 3'-triphosphate + H2O = 6-carboxy-5,6,7,8-tetrahydropterin + triphosphate + acetaldehyde + 2 H(+)
- QueE, 7-carboxy-7-deazaguanine synthase NrdG/QueE (COG0602; EC:4.3.99.3): G6N79_RS16760 (WP_103905920.1, 207 aa)
  6-carboxy-5,6,7,8-tetrahydropterin + H(+) = 7-carboxy-7-carbaguanine + NH4(+)
- SpoU, tRNA G18 (ribose-2'-O)-methylase SpoU (COG0566; EC 2.1.1.34): G6N79_RS06970 (WP_103906956.1, 179 aa), G6N79_RS16135 (WP_103907733.1, 258 aa), G6N79_RS17035 (WP_103905808.1, 252 aa)
  guanosine(18) in tRNA + S-adenosyl-L-methionine = 2'-O-methylguanosine(18) in tRNA + S-adenosyl-L-homocysteine + H(+)
- TadA, tRNA(Arg) A34 adenosine deaminase TadA (COG0590; EC 3.5.4.33): G6N79_RS06100 (WP_103906784.1, 158 aa)
  adenosine(34) in tRNA + H2O + H(+) = inosine(34) in tRNA + NH4(+)
- RluF, tRNA(Tyr)-35 pseudouridylate synthase RluF (COG1187): G6N79_RS16260 (WP_103907711.1, 479 aa)
- Tgt, Queuine/archaeosine tRNA-ribosyltransferase (COG0343; EC 2.4.2.29): G6N79_RS01515 (WP_103904847.1, 376 aa)
  7-aminomethyl-7-carbaguanine + guanosine(34) in tRNA = 7-aminomethyl-7-carbaguanosine(34) in tRNA + guanine
- TilS, tRNA(Ile)-lysidine synthase TilS/MesJ or tRNA-C32 2-thiocytidine synthase TtcA (COG0037; EC 6.3.4.19;EC 2.8.1.-): G6N79_RS01260 (WP_103904801.1, 441 aa)
  cytidine(34) in tRNA(Ile2) + L-lysine + ATP = lysidine(34) in tRNA(Ile2) + AMP + diphosphate + H(+)
- Trm4, tRNA-C34 or C48 C5-methylase Trm4/Trm9 (COG0144; EC:2.1.1.229;EC 2.1.1.-): G6N79_RS04000 (WP_103905644.1, 455 aa), G6N79_RS09625 (WP_234993245.1, 369 aa)
  5-(carboxymethyl)uridine(34) in tRNA + S-adenosyl-L-methionine = 5-(2-methoxy-2-oxoethyl)uridine(34) in tRNA + S-adenosyl-L-homocysteine
- TrmA, tRNA/tmRNA/rRNA uracil-C5-methylase, TrmA/RlmC/RlmD family (COG2265; EC 2.1.1.35;EC 2.1.1.189;EC 2.1.1.190): G6N79_RS04765 (WP_103905505.1, 469 aa)
  uridine(54) in tRNA + S-adenosyl-L-methionine = 5-methyluridine(54) in tRNA + S-adenosyl-L-homocysteine + H(+); uridine(747) in 23S rRNA + S-adenosyl-L-methionine = 5-methyluridine(747) in 23S rRNA + S-adenosyl-L-homocysteine + H(+); uridine(1939) in 23S rRNA + S-adenosyl-L-methionine = 5-methyluridine(1939) in 23S rRNA + S-adenosyl-L-homocysteine + H(+)
- Dcm, tRNA-C38 C5-methylase DNMT2/TRDMT1 (COG0270; EC 2.1.1.204): G6N79_RS09000 (WP_103908023.1, 582 aa), G6N79_RS09525 (WP_103907324.1, 564 aa)
  cytidine(38) in tRNA + S-adenosyl-L-methionine = 5-methylcytidine(38) in tRNA + S-adenosyl-L-homocysteine + H(+)
- CmoB, tRNA-U34 carboxymethyltransferase CmoB (COG0500; EC 2.5.1.-): G6N79_RS08450 (WP_103907502.1, 193 aa), G6N79_RS13690 (WP_103905194.1, 395 aa)
- CmoM, tRNA-U34 5-carboxymethoxyuridine methylase CmoM (COG2227; EC:2.1.1.-): G6N79_RS17015 (WP_103905805.1, 250 aa)
- TapT, tRNA-U47 aminocarboxypropyltransferase TapT (COG1187; EC:2.5.1.25): G6N79_RS16260 (WP_103907711.1, 479 aa)
  a uridine in tRNA + S-adenosyl-L-methionine = a 3-[(3S)-3-amino-3-carboxypropyl]uridine in tRNA + S-methyl-5'-thioadenosine + H(+)
- TrmN6, tRNA1(Val) A37 N6-methylase TrmN6 (COG4123; EC 2.1.1.223): G6N79_RS01580 (WP_103904859.1, 234 aa)
  adenosine(37) in tRNA1(Val) + S-adenosyl-L-methionine = N(6)-methyladenosine(37) in tRNA1(Val) + S-adenosyl-L-homocysteine + H(+)
- TrmR, tRNA 5-hydroxyU34 O-methylase TrmR/YrrM (COG4122; EC 2.1.1.-): G6N79_RS03290 (WP_103906561.1, 211 aa)
- Trm14, tRNA-G6 N2-methylase Trm14 (COG0116; EC 2.1.1.256): G6N79_RS05505 (WP_103907945.1, 387 aa)
  guanosine(6) in tRNA + S-adenosyl-L-methionine = N(2)-methylguanosine(6) in tRNA + S-adenosyl-L-homocysteine + H(+)
- TruA, tRNA-U38,U39,U40 pseudouridine synthase TruA (COG0101; EC 5.4.99.12): G6N79_RS02840 (WP_103906685.1, 255 aa)
  uridine(38/39/40) in tRNA = pseudouridine(38/39/40) in tRNA
- TruB, tRNA-U55 pseudouridine synthase TruB (COG0130; EC 5.4.99.25): G6N79_RS12185 (WP_234993196.1, 240 aa)
  uridine(55) in tRNA = pseudouridine(55) in tRNA
Not found in this genome: Bud32 (COG3642), Pcc1 (COG2892), Trm11 (COG1041), QueC (COG0603), QueFC (COG0780), QueG (COG1600), CCA1 (COG1746), Cgi121 (COG1617), Gcd14 (COG2519), Pus10 (COG1258), SEN2 (COG1676), SelU (COG2603), Tan1 (COG1818), Thg1 (COG4021), TiaS (COG1571), TmcA (COG1444), TmcAL (COG1323), Trl1 (COG5324), Trm5 (COG2520), Trm7 (COG0293), TrmFO (COG1206), TrmJ (COG0565), TrmK (COG2384), TrmL (COG0219), TrmO (COG1720), TrmY (COG1901), Trm1 (COG1867), Trm10 (COG2419), TruD (COG0585), Tyw1 (COG0731), Tyw3 (COG1590),  (COG2117)
